Organism: Lotus japonicus
Source: MapMan bin assignment (MapMan store resource 543)

Catalytic component NAA10 (1):
lotjagi3g1v0118400

Catalytic component NAA50 (1):
lotjagi1g1v0172200

Shared auxiliary component NAA15 (2):
lotjagi3g1v0014700 lotjagi3g1v0361700

Shared regulatory component HYPK (1):
lotjagi6g1v0259100

MapMan bin: Protein modification > acetylation > NatA/NatE N-terminal acetylase complexes
Identifier: 18.2.1
Parent bin: Protein modification > acetylation
Child terms with annotated genes: Protein modification > acetylation > NatA/NatE N-terminal acetylase complexes > NatA catalytic component NAA10 (1); Protein modification > acetylation > NatA/NatE N-terminal acetylase complexes > NatE catalytic component NAA50 (1); Protein modification > acetylation > NatA/NatE N-terminal acetylase complexes > shared auxiliary component NAA15 (2); Protein modification > acetylation > NatA/NatE N-terminal acetylase complexes > shared regulatory component HYPK (1)
